MapMan bin: Coenzyme metabolism > chlorophyll metabolism > chlorophyll catabolism > chlorophyllase (CLH)
Species: Musa acuminata
Database: MapMan bin assignment (PLAZA 5.0)
Identifier: 7.13.2.1
Parent bin: Coenzyme metabolism > chlorophyll metabolism > chlorophyll catabolism

Genes assigned to this bin (1):
- Ma03_g26630
